Tetrahydrofolate interconversion in Flavobacterium indicum GPTSA100-9 = DSM 17447

Class: One-carbon metabolism. Proteins placed by automatic annotation (unreviewed entries).

Member: glycine hydroxymethyltransferase (EC 2.1.2.1). Genes: glyA (KQS_05670, H8XVC8)
  (6R)-5,10-methylene-5,6,7,8-tetrahydrofolate + glycine + H2O = (6S)-5,6,7,8-tetrahydrofolate + L-serine [RHEA:15481]
Member: methylenetetrahydrofolate reductase (NADH) (EC 1.5.1.54); methylenetetrahydrofolate reductase [NAD(P)H] (EC 1.5.1.20). Genes: metF (KQS_02460, H8XQJ0)
  (6S)-5-methyl-5,6,7,8-tetrahydrofolate + NAD(+) = (6R)-5,10-methylene-5,6,7,8-tetrahydrofolate + NADH + H(+) [RHEA:19821]
Member: methenyltetrahydrofolate cyclohydrolase (EC 3.5.4.9); methylenetetrahydrofolate dehydrogenase (NADP(+)) (EC 1.5.1.5). Genes: folD (KQS_10295, H8XVM4)
  (6R)-5,10-methenyltetrahydrofolate + H2O = (6R)-10-formyltetrahydrofolate + H(+) [RHEA:23700]
  (6R)-5,10-methylene-5,6,7,8-tetrahydrofolate + NADP(+) = (6R)-5,10-methenyltetrahydrofolate + NADPH [RHEA:22812]
